A KEGG organism pathway
Organism: Halobaculum roseum (Prokaryotes > Archaea > Methanobacteriota > Halobaculum)
Genes are placed on KEGG's reference pathway by orthology. The organism may not use every step.

[Reaction sequence 1 (genes listed for only part of it)]
Step 1: Acetyl-CoA + Oxaloacetate <=> Citrate. Citrate + CoA <=> Acetyl-CoA + H2O + Oxaloacetate (R00351, EC 2.3.3.5). Catalysed by 2-methylcitrate synthase: K6T36_11985.
Step 2: Citrate <=> Isocitrate. Citrate <=> cis-Aconitate + H2O (R01325, EC 4.2.1.3). Catalysed by aconitate hydratase A / 2-methylisocitrate dehydratase: K6T36_07670, K6T36_17070, acnA (K6T36_18160). Then: Isocitrate <=> cis-Aconitate + H2O (R01900, EC 4.2.1.3). Catalysed by aconitate hydratase A / 2-methylisocitrate dehydratase: K6T36_07670, K6T36_17070, acnA. Alternatively: Citrate <=> Isocitrate (R01324, EC 4.2.1.3). Catalysed by aconitate hydratase A / 2-methylisocitrate dehydratase: K6T36_07670, K6T36_17070, acnA.
Step 3: Isocitrate => 2-Oxoglutarate. Isocitrate + NADP+ <=> Oxalosuccinate + NADPH + H+ (R01899, EC 1.1.1.42). Catalysed by isocitrate dehydrogenase: icd (K6T36_13905). Then: Oxalosuccinate <=> 2-Oxoglutarate + CO2 (R00268, EC 1.1.1.42). Catalysed by isocitrate dehydrogenase: icd. Alternatively: Isocitrate + NADP+ <=> 2-Oxoglutarate + CO2 + NADPH + H+ (R00267, EC 1.1.1.42). Catalysed by isocitrate dehydrogenase: icd.
Step 4: 2-Oxoglutarate + Enzyme N6-(lipoyl)lysine => [Dihydrolipoyllysine-residue succinyltransferase] S-succinyldihydrolipoyllysine. Reaction R00621 then R03316 or R01700. No gene is listed for this step.
Step 5: [Dihydrolipoyllysine-residue succinyltransferase] S-succinyldihydrolipoyllysine <=> Succinyl-CoA + Enzyme N6-(dihydrolipoyl)lysine. Reaction R02570. No gene is listed for this step.
Step 6: Enzyme N6-(dihydrolipoyl)lysine <=> Enzyme N6-(lipoyl)lysine. Enzyme N6-(dihydrolipoyl)lysine + NAD+ <=> Enzyme N6-(lipoyl)lysine + NADH + H+ (R07618, EC 1.8.1.4). Catalysed by dihydrolipoyl dehydrogenase: lpdA (K6T36_07995).
  Alternative to steps 4-5: 2-Oxoglutarate <=> Succinyl-CoA. 2 Reduced ferredoxin + Succinyl-CoA + CO2 + 2 H+ <=> 2 Oxidized ferredoxin + 2-Oxoglutarate + CoA (R01197, EC 1.2.7.11, 1.2.7.3). Catalysed by 2-oxoglutarate/2-oxoacid ferredoxin oxidoreductase subunit alpha: K6T36_13095; 2-oxoglutarate/2-oxoacid ferredoxin oxidoreductase subunit beta: K6T36_13090.
Step 7: Succinyl-CoA <=> Succinate. ATP + Succinate + CoA <=> ADP + Orthophosphate + Succinyl-CoA (R00405, EC 6.2.1.5). Catalysed by succinyl-CoA synthetase alpha subunit: sucD (K6T36_06115); succinyl-CoA synthetase beta subunit: sucC (K6T36_06110). Alternatively: Succinyl-CoA + Acetate <=> Acetyl-CoA + Succinate (R10343, EC 2.8.3.18). Catalysed by succinyl-CoA:acetate CoA-transferase: K6T36_16460.
Step 8: Succinate <=> Fumarate. Quinone + Succinate <=> Hydroquinone + Fumarate (R02164, EC 1.3.5.1). Catalysed by succinate dehydrogenase flavoprotein subunit: K6T36_03185; succinate dehydrogenase iron-sulfur subunit: K6T36_03180; succinate dehydrogenase cytochrome b subunit: sdhC (K6T36_03170); succinate dehydrogenase membrane anchor subunit: K6T36_03175.
Step 9: Fumarate <=> (S)-Malate. (S)-Malate <=> Fumarate + H2O (R01082, EC 4.2.1.2). Catalysed by fumarate hydratase, class II: K6T36_02215.
Step 10: (S)-Malate <=> Oxaloacetate. (S)-Malate + NAD+ <=> Oxaloacetate + NADH + H+ (R00342, EC 1.1.1.37). Catalysed by malate dehydrogenase: K6T36_09330.

[Reaction sequence 2]
Step 1: Pyruvate + Thiamin diphosphate => 2-(alpha-Hydroxyethyl)thiamine diphosphate. Pyruvate + Thiamin diphosphate <=> 2-(alpha-Hydroxyethyl)thiamine diphosphate + CO2 (R00014, EC 1.2.4.1). Catalysed by pyruvate dehydrogenase E1 component subunit alpha: K6T36_06510, pdhA (K6T36_08450), K6T36_12950; pyruvate dehydrogenase E1 component subunit beta: K6T36_08445.
Step 2: 2-(alpha-Hydroxyethyl)thiamine diphosphate + Enzyme N6-(lipoyl)lysine <=> [Dihydrolipoyllysine-residue acetyltransferase] S-acetyldihydrolipoyllysine + Thiamin diphosphate (R03270, EC 1.2.4.1). Catalysed by pyruvate dehydrogenase E1 component subunit alpha: K6T36_06510, pdhA, K6T36_12950; pyruvate dehydrogenase E1 component subunit beta: K6T36_08445.
Step 3: [Dihydrolipoyllysine-residue acetyltransferase] S-acetyldihydrolipoyllysine <=> Acetyl-CoA + Enzyme N6-(dihydrolipoyl)lysine. Acetyl-CoA + Enzyme N6-(dihydrolipoyl)lysine <=> CoA + [Dihydrolipoyllysine-residue acetyltransferase] S-acetyldihydrolipoyllysine (R02569, EC 2.3.1.12). Catalysed by pyruvate dehydrogenase E2 component (dihydrolipoyllysine-residue acetyltransferase): K6T36_08440.
  Alternative to steps 1-3: Pyruvate => Acetyl-CoA. Pyruvate + CoA + NAD+ <=> Acetyl-CoA + CO2 + NADH + H+ (R00209, EC 1.2.1.104). Catalysed by pyruvate dehydrogenase E1 component subunit alpha: K6T36_06510, pdhA, K6T36_12950; pyruvate dehydrogenase E1 component subunit beta: K6T36_08445; dihydrolipoyl dehydrogenase: lpdA; pyruvate dehydrogenase E2 component (dihydrolipoyllysine-residue acetyltransferase): K6T36_08440. Alternatively: 2 Reduced ferredoxin + Acetyl-CoA + CO2 + 2 H+ <=> 2 Oxidized ferredoxin + Pyruvate + CoA (R01196, EC 1.2.7.1, 1.2.7.11). Catalysed by pyruvate ferredoxin oxidoreductase alpha subunit: K6T36_02930; pyruvate ferredoxin oxidoreductase beta subunit: K6T36_02935; 2-oxoglutarate/2-oxoacid ferredoxin oxidoreductase subunit alpha: K6T36_13095; 2-oxoglutarate/2-oxoacid ferredoxin oxidoreductase subunit beta: K6T36_13090.
Step 4: Enzyme N6-(dihydrolipoyl)lysine <=> Enzyme N6-(lipoyl)lysine. Reaction R07618 (lpdA), as in step 6 of reaction sequence 1.

The pathway described above: Citrate cycle (TCA cycle) - Halobaculum roseum
KEGG pathway hre00020
Class: Metabolism > Carbohydrate metabolism

[Modules complete in this genome]
  Citrate cycle, first carbon oxidation, oxaloacetate => 2-oxoglutarate (M00010)
  Citrate cycle, second carbon oxidation, 2-oxoglutarate => oxaloacetate (M00011)
  Citrate cycle (TCA cycle, Krebs cycle) (M00009)
  Pyruvate oxidation, pyruvate => acetyl-CoA (M00307)
  Methylcitrate cycle (M00982)
